Organism: Rattus norvegicus (translated from human by orthology)

Regulation collected from pathway and interaction resources:
- Gata2 (Endothelial transcription factor GATA-2) induces transcription of [this gene product] [ORegAnno, DoRothEA confidence D; PMID 22951020]

Target: Tef
Identifier: P41224
Protein name: Thyrotroph embryonic factor